Organism: Arabidopsis thaliana
Source: MapMan bin assignment (MapMan store resource 532)

Genes assigned to this bin (3):
- AT1G54220 (Dihydrolipoamide acetyltransferase, long form protein)
- AT3G13930 (Dihydrolipoamide acetyltransferase, long form protein)
- LTA3 (Dihydrolipoamide acetyltransferase, long form protein)

MapMan bin: Cellular respiration > pyruvate oxidation > mitochondrial pyruvate dehydrogenase complex > component E2
Identifier: 2.2.1.2
Parent bin: Cellular respiration > pyruvate oxidation > mitochondrial pyruvate dehydrogenase complex
